Fatty acid degradation - Candidatus Nitrosopumilus koreensis
KEGG pathway nkr00071
Organism: Candidatus Nitrosopumilus koreensis (Prokaryotes > Archaea > Nitrososphaerota > Nitrosopumilus)
The steps and any description are KEGG's general ones. This genome's genes are matched to them by orthology.
Class: Metabolism > Lipid metabolism

Reactions:
- 3-Oxohexanoyl-CoA <=> Butanoyl-CoA + Acetyl-CoA. Acetyl-CoA + Butanoyl-CoA <=> CoA + 3-Oxohexanoyl-CoA (R01177, EC 2.3.1.9). Catalysed by acetyl-CoA C-acetyltransferase: NKOR_08875.
- Acetoacetyl-CoA <=> Acetyl-CoA. 2 Acetyl-CoA <=> CoA + Acetoacetyl-CoA (R00238, EC 2.3.1.9). Catalysed by acetyl-CoA C-acetyltransferase: NKOR_08875.
- Primary alcohol <=> Aldehyde. Primary alcohol + NAD+ <=> Aldehyde + NADH + H+ (R00623, EC 1.1.1.1). Catalysed by alcohol dehydrogenase, propanol-preferring: NKOR_02700, NKOR_06810.
